Pathway: ECM-receptor interaction - Zootermopsis nevadensis (dampwood termite)
KEGG pathway zne04512
Organism: Zootermopsis nevadensis (dampwood termite) (Eukaryotes > Animals > Insects > other Insecta)
Derived from the reference map by orthology, which does not show that the pathway is active here.
Class: Environmental Information Processing > Signaling molecules and interaction

## Interactions and regulation (reference wiring, genes placed by orthology)
- Key: -> activation, -| inhibition, => induced expression, =| repressed expression, --- binding, -+- dissociation, ..> indirect effect, -/- lost interaction, ... state change.
- Col4a1 group (Col4a1, 110840376 [COL2A], 110829801 [COL4A], 110833266 [COL9A]) -> mys
- LanB2 group (LanB2, LanB1, wb, LanA, 110834983 [LAMA3_5]) -> mys
- Col4a1 group -> mys
- LanB2 group -> mys
- LanB2 group -> mys
- Tsp -> mys
- Col4a1 group -> mys
- Col4a1 group -> the complex of 110831661 [ITGA9]/110839546 [ITGA9] + mys
- LanB2 group -> the complex of 110831661 [ITGA9]/110839546 [ITGA9] + mys
- LanB2 group -> 110827737 [SV2]/110837837 [SV2]/110829816 [SV2]
- Col4a1 group -> mys
- Col4a1 group -> mys
- LanB2 group -> mys
- LanB2 group -> Dg
- LanB2 group -> mys

## Genes
- 110840376: LOW QUALITY PROTEIN: fibril-forming collagen alpha chain-like [K19719]
- 110829801: collagen alpha-5(IV) chain-like isoform X1 [K06237]
- Col4a1 (110829802): collagen alpha-1(IV) chain isoform X1 [K06237]
- 110833266: collagen alpha-1(I) chain-like isoform X1 [K08131]
- wb (110827145): laminin subunit alpha-1 isoform X1 [K05637]
- 110834983: laminin subunit alpha-like [K06240]
- LanA (110834976): laminin subunit alpha [K06240]
- LanB1 (110833184): laminin subunit beta-1 isoform X1 [K05636]
- LanB2 (110830676): laminin subunit gamma-1 isoform X1 [K05635]
- Tsp (110838833): LOW QUALITY PROTEIN: cartilage oligomeric matrix protein [K04659]
- 110835429: integrin alpha-PS3-like isoform X1 [K06483]
- if (110838636): integrin alpha-PS2 isoform X1 [K06584]
- 110831661: integrin alpha-PS5-like isoform X1 [K06585]
- 110839546: integrin alpha-PS3-like [K06585]
- mys (110826990): integrin beta-PS isoform X1 [K05719]
- 110827737: synaptic vesicle glycoprotein 2B-like [K06258]
- 110837837: synaptic vesicle glycoprotein 2B-like [K06258]
- 110829816: synaptic vesicle glycoprotein 2B isoform X1 [K06258]
- 110830267: leucine-rich repeat-containing protein 15-like [K06260]
- Dg (110840892): dystroglycan [K06265]
